Organism: Raphanus raphanistrum
Source: PlantRegMap (part 5 of 5)
Method: promoter scan with the factor's binding motif, no further support

Genes with the motif in their promoter, continued:
RrC359_p4 RrC3054_p1 RrC15109_p1 RrC2619_p1 RrC3077_p3 RrC1013_p6 RrC10451_p2 RrC456_p4 RrC4538_p3 RrC3322_p1 RrC19222_p1 RrC3415_p2 RrC50788_p1 RrC15726_p2 RrC66_p9 RrC16829_p1 RrC16287_p1 RrC657_p5 RrC293_p3 RrC757_p3 RrC1067_p6 RrC1738_p1 RrC919_p4 RrC1496_p5 RrC682_p4
RrC13935_p1 RrC1961_p3 RrC7103_p1 RrC2823_p2 RrC116_p4 RrC577_p7 RrC17003_p1 RrC8062_p1 RrC2729_p8 RrC10507_p2 RrC11264_p1 RrC23458_p1 RrC881_p5 RrC1104_p3 RrC74_p3 RrC2395_p2 RrC967_p1 RrC1874_p5 RrC2170_p3 RrC12023_p1 RrC3127_p2 RrC591_p3 RrC9182_p1 RrC1370_p3 RrC11945_p1
RrC98_p9 RrC30529_p1 RrC3087_p4 RrC21564_p1 RrC1075_p1 RrC768_p1 RrC8786_p2 RrC1702_p4 RrC10531_p1 RrC23_p11 RrC902_p4 RrC10475_p2 RrC674_p7 RrC1918_p2 RrC4903_p1 RrC8737_p2 RrC8501_p2 RrC26482_p1 RrC14023_p1 RrC249_p4 RrC662_p3 RrC3108_p3 RrC5688_p1 RrC1853_p3 RrC9089_p2
RrC4155_p4 RrC2015_p2 RrC3378_p4 RrC15420_p1 RrC4002_p1 RrC276_p3 RrC6624_p2 RrC30153_p1 RrC4348_p2 RrC4393_p1 RrC773_p4 RrC10882_p2 RrC279_p5 RrC342_p2 RrC2989_p1 RrC5637_p3 RrC14061_p1 RrC4149_p2 RrC1051_p3 RrC8706_p2 RrC7372_p1 RrC43131_p1 RrC5283_p1 RrC9105_p2 RrC1948_p2
RrC10341_p1 RrC7922_p1 RrC15346_p2 RrC798_p2 RrC878_p4 RrC1255_p1 RrC472_p2 RrC33172_p1 RrC6007_p2 RrC19553_p1 RrC3551_p1 RrC6659_p1 RrC2740_p1 RrC8137_p1 RrC2353_p5 RrC27509_p1 RrC4215_p1 RrC5117_p2 RrC16076_p2 RrC8978_p3 RrC675_p7 RrC3586_p2 RrC213_p7 RrC8345_p2 RrC169_p14
RrC766_p3 RrC704_p3 RrC4966_p2 RrC3611_p1 RrC13_p9 RrC4681_p2 RrC8339_p2 RrC832_p2 RrC2112_p4 RrC1085_p1 RrC24_p1 RrC16351_p1 RrC19442_p1 RrC15036_p1 RrC117_p9 RrC2014_p2 RrC7766_p1 RrC1161_p2 RrC21372_p1 RrC10148_p1 RrC3461_p2 RrC13301_p1 RrC831_p4 RrC470_p3 RrC10242_p2
RrC13778_p1 RrC629_p9 RrC2522_p3 RrC912_p5 RrC30010_p1 RrC8444_p1 RrC1885_p4 RrC5046_p2 RrC8249_p3 RrC17862_p1 RrC6821_p2 RrC24677_p2 RrC1461_p1 RrC4240_p1 RrC2665_p1 RrC5482_p3 RrC503_p4 RrC7594_p1 RrC53_p6 RrC1042_p3 RrC21189_p1 RrC7346_p1 RrC13302_p1 RrC7301_p2 RrC5776_p1
RrC6295_p1 RrC5032_p1 RrC538_p8 RrC1140_p1 RrC814_p6 RrC3721_p1 RrC17737_p1 RrC3052_p3 RrC419_p3 RrC7831_p1 RrC484_p4 RrC36916_p1 RrC9028_p1 RrC2430_p3 RrC13499_p1 RrC2947_p4 RrC2677_p1 RrC4554_p1 RrC17833_p2 RrC14219_p3 RrC3720_p2 RrC1930_p4 RrC250_p3 RrC2079_p3 RrC5022_p2
RrC1195_p3 RrC7932_p1 RrC1687_p2 RrC32904_p1 RrC11_p21 RrC18360_p1 RrC125_p2 RrC7225_p1 RrC1284_p7 RrC9678_p1 RrC22421_p1 RrC6729_p1 RrC9201_p1 RrC16752_p2 RrC230_p7 RrC27353_p1 RrC20248_p1 RrC283_p9 RrC9299_p1 RrC4793_p1 RrC25577_p1 RrC6931_p1 RrC958_p2 RrC13242_p1 RrC3108_p2
RrC30821_p1 RrC8_p9 RrC4351_p1 RrC2070_p2 RrC5051_p2 RrC4936_p3 RrC580_p10 RrC522_p5 RrC11210_p1 RrC27413_p1 RrC3563_p2 RrC87_p12 RrC1779_p2 RrC807_p5 RrC397_p4 RrC7564_p2 RrC936_p8 RrC10349_p1 RrC117_p10 RrC1317_p1 RrC6996_p1 RrC275_p6 RrC1775_p3 RrC2687_p1 RrC635_p3
RrC11320_p2 RrC48_p3 RrC13335_p1 RrC9496_p1 RrC3100_p5 RrC2057_p2 RrC10236_p1 RrC11497_p2 RrC7967_p1 RrC10617_p1 RrC11425_p1 RrC2814_p3 RrC6534_p1 RrC5780_p1 RrC343_p3 RrC14686_p2 RrC1087_p3 RrC18409_p1 RrC430_p5 RrC4035_p3 RrC14003_p2 RrC1782_p2 RrC10087_p1 RrC3703_p1 RrC585_p5
RrC21576_p1 RrC218_p4 RrC352_p2 RrC255_p6 RrC7123_p1 RrC4145_p2 RrC68_p10 RrC14460_p1 RrC10054_p2 RrC2584_p2 RrC6810_p4 RrC2161_p2 RrC2222_p4 RrC686_p9 RrC43_p9 RrC18398_p2 RrC25828_p1 RrC8824_p1 RrC25266_p1 RrC3282_p1 RrC5590_p5 RrC620_p1 RrC5419_p3 RrC7818_p4 RrC394_p10
RrC14542_p1 RrC3082_p2 RrC1272_p6 RrC12394_p1 RrC4952_p3 RrC8342_p2 RrC5562_p1 RrC5976_p2 RrC2609_p2 RrC96_p6 RrC8611_p2 RrC2743_p3 RrC25_p1 RrC4614_p2 RrC10654_p1 RrC3228_p4 RrC8796_p1 RrC617_p7 RrC9_p3 RrC2433_p5 RrC3280_p2 RrC221_p5 RrC8330_p3 RrC1284_p2 RrC25204_p1
RrC8179_p1 RrC4156_p2 RrC19065_p1 RrC14808_p2 RrC11711_p2 RrC8434_p1 RrC14_p5 RrC108_p6 RrC25592_p1 RrC824_p5 RrC20515_p2 RrC12078_p1 RrC877_p3 RrC11745_p2 RrC5127_p4 RrC7422_p2 RrC14226_p1 RrC6096_p1 RrC9751_p3 RrC2260_p3 RrC2712_p5 RrC9935_p1 RrC401_p11 RrC933_p3 RrC15993_p1
RrC3250_p1 RrC1704_p2 RrC3940_p2 RrC4702_p3 RrC8650_p1 RrC836_p1 RrC8767_p2 RrC188_p7 RrC1175_p1 RrC12490_p2 RrC9312_p1 RrC1186_p3 RrC11233_p1 RrC14167_p1 RrC11760_p1 RrC2003_p7 RrC5926_p3 RrC20649_p1 RrC1564_p2 RrC26_p14 RrC1416_p6 RrC12150_p2 RrC654_p6 RrC2972_p5 RrC5605_p2
RrC33579_p1 RrC9723_p1 RrC127_p6 RrC8074_p2 RrC24172_p1 RrC12918_p1 RrC11182_p1 RrC1937_p5 RrC14397_p1 RrC25553_p1 RrC418_p4 RrC3015_p2 RrC942_p4 RrC513_p3 RrC694_p1 RrC1206_p6 RrC5683_p1 RrC4741_p1 RrC4356_p5 RrC9621_p1 RrC6900_p1 RrC2114_p4 RrC12210_p1 RrC2576_p3 RrC3695_p1
RrC3783_p1 RrC1377_p1 RrC1946_p1 RrC25318_p1 RrC1309_p1 RrC6823_p3 RrC3966_p1 RrC20493_p1 RrC578_p5 RrC2006_p1 RrC4818_p3 RrC1061_p1 RrC630_p3 RrC5982_p1 RrC37663_p1 RrC2008_p6 RrC917_p5 RrC13861_p1 RrC5942_p3 RrC1588_p3 RrC1508_p1 RrC236_p8 RrC10594_p2 RrC1810_p1 RrC1868_p1
RrC947_p4 RrC2467_p2 RrC24977_p1 RrC11916_p2 RrC2519_p2 RrC386_p7 RrC33902_p1 RrC11249_p1 RrC3142_p4 RrC6276_p1 RrC199_p10 RrC5823_p1 RrC413_p5 RrC10120_p1 RrC1305_p5 RrC587_p5 RrC6561_p1 RrC1309_p4 RrC308_p3 RrC2765_p4 RrC5633_p2 RrC9514_p1 RrC27329_p1 RrC2177_p2 RrC6419_p2
RrC37666_p1 RrC5735_p2 RrC6259_p1 RrC11628_p1 RrC227_p8 RrC162_p4 RrC282_p1 RrC6212_p1 RrC148_p8 RrC6300_p2 RrC2674_p3 RrC719_p8 RrC201_p5 RrC632_p8 RrC15626_p2 RrC11220_p2 RrC473_p5 RrC56_p3 RrC2366_p3 RrC19246_p2 RrC18015_p1 RrC192_p2 RrC1602_p5 RrC933_p4 RrC3054_p4
RrC4586_p1 RrC570_p1 RrC2532_p3 RrC1763_p2 RrC12004_p1 RrC525_p2 RrC13660_p2 RrC4856_p2 RrC194_p1 RrC38_p13 RrC1586_p1 RrC2944_p3 RrC18343_p2 RrC14439_p1 RrC9033_p1 RrC6996_p2 RrC800_p2 RrC1798_p5 RrC5767_p2 RrC9908_p2 RrC48_p1 RrC18830_p1 RrC2903_p3 RrC5442_p2 RrC5142_p1
RrC3465_p1 RrC2030_p5 RrC3458_p2 RrC20143_p1 RrC455_p9 RrC61_p7 RrC26895_p1 RrC15945_p1 RrC1770_p6 RrC5752_p2 RrC234_p1 RrC10592_p3 RrC24110_p1 RrC3953_p1 RrC11474_p2 RrC11309_p1 RrC7359_p2 RrC1832_p5 RrC15261_p1 RrC1734_p1 RrC865_p2 RrC5475_p2 RrC7887_p2 RrC7774_p1 RrC1372_p5
RrC535_p6 RrC12_p11 RrC544_p4 RrC1278_p2 RrC1668_p2 RrC1383_p5 RrC18159_p1 RrC4544_p1 RrC22983_p1 RrC6375_p2 RrC2545_p3 RrC4213_p2 RrC523_p7 RrC444_p2 RrC10394_p2 RrC1094_p2 RrC2856_p1 RrC590_p7 RrC22586_p1 RrC14776_p1 RrC1575_p3 RrC42377_p1 RrC839_p1 RrC2757_p2 RrC1182_p4
RrC248_p3 RrC40988_p1 RrC3687_p1 RrC6372_p1 RrC6807_p1 RrC2235_p3 RrC14_p4 RrC13194_p1 RrC1263_p4 RrC1364_p5 RrC1614_p2 RrC1_p17 RrC134_p8 RrC15957_p1 RrC2277_p1 RrC10785_p2 RrC5141_p1 RrC3728_p3 RrC16245_p2 RrC1783_p1 RrC1203_p1 RrC25_p9 RrC6334_p4 RrC29760_p1 RrC903_p2
RrC5085_p1 RrC19744_p1 RrC1474_p2 RrC351_p1 RrC2126_p1 RrC2531_p1 RrC8044_p1 RrC1259_p3 RrC179_p6 RrC13315_p1 RrC121_p12 RrC521_p3 RrC90_p8 RrC3526_p2 RrC4965_p1 RrC368_p5 RrC4044_p1 RrC4392_p2 RrC4862_p2 RrC1064_p2 RrC3711_p4 RrC5389_p2 RrC331_p5 RrC7759_p3 RrC34900_p1
RrC11_p18 RrC1787_p2 RrC16243_p1 RrC1088_p1 RrC1712_p1 RrC4847_p3 RrC10012_p1 RrC7832_p1 RrC789_p2 RrC6576_p2 RrC7978_p4 RrC5787_p2 RrC2397_p4 RrC416_p8 RrC13821_p1 RrC15490_p1 RrC575_p2 RrC6855_p1 RrC6422_p1 RrC6458_p2 RrC3101_p5 RrC8362_p1 RrC21224_p2 RrC2778_p2 RrC12373_p1
RrC4121_p2 RrC799_p6 RrC1491_p5 RrC2228_p1 RrC581_p1 RrC19580_p1 RrC11229_p1 RrC2668_p4 RrC3248_p5 RrC1438_p2 RrC2664_p1 RrC1201_p5 RrC7781_p2 RrC3306_p2 RrC1778_p1 RrC13985_p1 RrC584_p7 RrC771_p3 RrC496_p4 RrC4046_p1 RrC638_p1 RrC2291_p3 RrC798_p4 RrC211_p4 RrC146_p3
RrC2971_p1 RrC538_p3 RrC5913_p1 RrC42665_p1 RrC45_p13 RrC11363_p2 RrC105_p8 RrC7517_p1 RrC1277_p1 RrC339_p9 RrC1050_p2 RrC832_p3 RrC4739_p1 RrC295_p4 RrC245_p2 RrC1290_p3 RrC4380_p3 RrC193_p11 RrC308_p2 RrC209_p4 RrC5850_p1 RrC2019_p3 RrC1047_p3 RrC8218_p3 RrC48_p14
RrC2434_p4 RrC7894_p2 RrC3343_p1 RrC140_p1 RrC1897_p4 RrC1837_p3 RrC1679_p4 RrC15127_p1 RrC8075_p3 RrC23775_p1 RrC2624_p3 RrC502_p6 RrC45_p1 RrC674_p6 RrC10043_p1 RrC3869_p2 RrC2393_p1 RrC605_p5 RrC13001_p1 RrC14027_p1 RrC1757_p3 RrC10864_p1 RrC3969_p2 RrC17217_p1 RrC372_p5
RrC8027_p2 RrC2710_p1 RrC619_p2 RrC307_p6 RrC11195_p1 RrC14934_p1 RrC12570_p2 RrC363_p2 RrC4961_p4 RrC1605_p3 RrC13242_p2 RrC11679_p1 RrC2912_p2 RrC1034_p5 RrC9120_p1 RrC1045_p3 RrC781_p6 RrC234_p6 RrC4138_p3 RrC5410_p1 RrC8080_p2 RrC157_p5 RrC2166_p1 RrC723_p2 RrC13862_p2
RrC255_p7 RrC1534_p3 RrC847_p2 RrC676_p5 RrC1889_p1 RrC16853_p1 RrC17190_p1 RrC642_p7 RrC26567_p1 RrC5937_p1 RrC24723_p1 RrC2961_p1 RrC9332_p1 RrC225_p5 RrC192_p8 RrC4206_p4 RrC1151_p3 RrC8646_p1 RrC13566_p2 RrC22941_p1 RrC169_p4 RrC1513_p3 RrC19125_p2 RrC21688_p1 RrC16686_p1
RrC682_p3 RrC1253_p2 RrC6055_p1 RrC280_p1 RrC13960_p1 RrC3240_p3 RrC11365_p1 RrC1955_p4 RrC4766_p2 RrC6071_p2 RrC6505_p2 RrC9145_p2 RrC13456_p1 RrC30783_p1 RrC3855_p2 RrC4175_p3 RrC2210_p1 RrC6298_p3 RrC7122_p2 RrC97_p4 RrC11571_p1 RrC3297_p1 RrC1114_p3 RrC14815_p1 RrC6399_p2
RrC19919_p1 RrC2629_p2 RrC180_p8 RrC1105_p3 RrC24831_p1 RrC7786_p1 RrC1284_p8 RrC14996_p1 RrC14908_p1 RrC4007_p4 RrC1024_p7 RrC12485_p2 RrC7680_p1 RrC4868_p1 RrC275_p8 RrC19776_p1 RrC10144_p1 RrC9896_p1 RrC161_p4 RrC13694_p1 RrC1954_p5 RrC1736_p1 RrC100_p3 RrC3044_p1 RrC6130_p1
RrC2615_p3 RrC2568_p1 RrC12611_p1 RrC28434_p1 RrC3475_p2 RrC17527_p1 RrC1212_p3 RrC22155_p1 RrC11301_p1 RrC1061_p4 RrC5642_p1 RrC658_p5 RrC547_p7 RrC3052_p1 RrC16375_p1 RrC689_p5 RrC1316_p2 RrC226_p9 RrC1620_p3 RrC8224_p2 RrC13937_p1 RrC5747_p1 RrC10016_p1 RrC15527_p1 RrC10614_p1
RrC23160_p2 RrC7675_p1 RrC4792_p2 RrC11696_p1 RrC1982_p4 RrC27279_p1 RrC6044_p3 RrC6811_p3 RrC9907_p2 RrC6048_p2 RrC159_p12 RrC6414_p1 RrC5098_p1 RrC120_p7 RrC10310_p2 RrC15520_p2 RrC11199_p2 RrC8892_p1 RrC6670_p2 RrC14051_p1 RrC2457_p3 RrC825_p5 RrC777_p6 RrC1570_p2 RrC3448_p1
RrC580_p2 RrC14941_p2 RrC10288_p1 RrC10658_p2 RrC379_p6 RrC1796_p4 RrC3760_p4 RrC124_p2 RrC5165_p2 RrC606_p6 RrC6466_p1 RrC10274_p1 RrC13263_p1 RrC918_p5 RrC9022_p1 RrC7480_p1 RrC13458_p1 RrC1198_p2 RrC12229_p1 RrC6025_p1 RrC2188_p3 RrC2736_p1 RrC1287_p4 RrC325_p8 RrC26500_p1
RrC8186_p3 RrC1624_p1 RrC7592_p1 RrC121_p7 RrC1675_p1 RrC177_p8 RrC389_p2 RrC1494_p2 RrC10817_p1 RrC9919_p1 RrC19299_p2 RrC5360_p1 RrC16700_p1 RrC1257_p5 RrC1027_p3 RrC1912_p2 RrC6159_p1 RrC1139_p2 RrC16404_p1 RrC5723_p1 RrC877_p2 RrC6855_p2 RrC1515_p1 RrC6010_p1 RrC18938_p1
RrC725_p4 RrC2560_p2 RrC3890_p2 RrC37082_p1 RrC13264_p1 RrC2283_p1 RrC24406_p2 RrC18517_p1 RrC22656_p1 RrC13100_p1 RrC8673_p2 RrC20496_p1 RrC3273_p4 RrC15271_p1 RrC8110_p2 RrC20514_p1 RrC4760_p2 RrC3525_p2 RrC20536_p2 RrC16491_p2 RrC110_p9 RrC2782_p3 RrC934_p2 RrC24720_p1 RrC226_p3
RrC7595_p1 RrC8802_p1 RrC19888_p1 RrC43753_p1 RrC17457_p1 RrC15065_p1 RrC1752_p4 RrC547_p1 RrC29456_p1 RrC4001_p1 RrC11169_p1 RrC3942_p2 RrC23830_p1 RrC4168_p1 RrC616_p1 RrC21879_p1 RrC3249_p1 RrC6176_p1 RrC5510_p3 RrC6982_p2 RrC880_p4 RrC14890_p1 RrC317_p2 RrC27087_p1 RrC8490_p1
RrC9218_p3 RrC1917_p3 RrC507_p4 RrC1004_p3 RrC17408_p1 RrC3019_p1 RrC1957_p2 RrC788_p4 RrC9562_p2 RrC23108_p1 RrC58_p2 RrC7326_p2 RrC1779_p3 RrC563_p10 RrC7855_p1 RrC5292_p1 RrC14337_p1 RrC8034_p2 RrC6906_p1 RrC3944_p4 RrC698_p7 RrC468_p5 RrC16694_p1 RrC106_p4 RrC1588_p6
RrC326_p1 RrC7466_p2 RrC598_p5 RrC12312_p1 RrC29_p1 RrC2271_p4 RrC6046_p1 RrC656_p5 RrC2297_p4 RrC6612_p3 RrC4155_p1 RrC23216_p1 RrC9226_p2 RrC888_p4 RrC9672_p2 RrC245_p1 RrC233_p9 RrC8232_p2 RrC18982_p1 RrC9808_p1 RrC5408_p1 RrC9083_p1 RrC7194_p1 RrC1413_p4 RrC3560_p1
RrC1909_p4 RrC6690_p1 RrC2944_p4 RrC4599_p1 RrC1254_p1 RrC351_p4 RrC6471_p1 RrC763_p8 RrC985_p1 RrC1734_p3 RrC4763_p5 RrC535_p5 RrC12571_p1 RrC28828_p1 RrC3328_p4 RrC3258_p4 RrC9379_p1 RrC2006_p3 RrC17_p1 RrC16978_p1 RrC16511_p1 RrC298_p5 RrC27814_p1 RrC24174_p1 RrC392_p5
RrC374_p4 RrC11287_p2 RrC696_p5 RrC1596_p3 RrC789_p9 RrC7345_p1 RrC159_p9 RrC1022_p2 RrC20421_p1 RrC567_p4 RrC1365_p4 RrC9379_p3 RrC4222_p3 RrC4727_p3 RrC8024_p1 RrC6631_p1 RrC3314_p1 RrC4428_p2 RrC9752_p2 RrC2231_p5 RrC6318_p3 RrC18562_p1 RrC4447_p6 RrC848_p4 RrC4591_p4
RrC1900_p1 RrC1067_p3 RrC778_p5 RrC3052_p2 RrC6026_p1 RrC12865_p1 RrC15860_p1 RrC1645_p6 RrC816_p4 RrC10191_p1 RrC1299_p4 RrC447_p3 RrC905_p2 RrC412_p7 RrC16767_p1 RrC14407_p1 RrC3430_p4 RrC4950_p1 RrC1881_p5 RrC1425_p4 RrC17072_p1 RrC497_p9 RrC6624_p1 RrC2053_p1 RrC11666_p1
RrC2223_p3 RrC417_p5 RrC7317_p2 RrC42_p1 RrC10382_p2 RrC9375_p1 RrC6034_p1 RrC33242_p1 RrC9155_p1 RrC371_p5 RrC1870_p1 RrC1264_p1 RrC4618_p1 RrC35343_p1 RrC33220_p1 RrC3605_p3 RrC465_p9 RrC1609_p7 RrC7316_p1 RrC750_p1 RrC6770_p1 RrC25040_p1 RrC23021_p1 RrC1805_p1 RrC2049_p9
RrC2097_p2 RrC832_p8 RrC5847_p1 RrC12609_p2 RrC156_p6 RrC475_p1 RrC8846_p1 RrC513_p2 RrC8738_p2 RrC2764_p1 RrC28062_p1 RrC41519_p1 RrC15454_p1 RrC11645_p1 RrC10501_p2 RrC15929_p1 RrC9194_p3 RrC70_p11 RrC78_p7 RrC1591_p3 RrC6514_p3 RrC1193_p1 RrC624_p8 RrC8800_p2 RrC7428_p2
RrC173_p2 RrC3767_p2 RrC6315_p3 RrC7296_p1 RrC8863_p1 RrC3181_p4 RrC13509_p1 RrC18698_p2 RrC366_p6 RrC7868_p1 RrC725_p3 RrC133_p5 RrC2246_p1 RrC4040_p1 RrC1857_p2 RrC3586_p4 RrC1789_p6 RrC9877_p1 RrC1_p16 RrC537_p3 RrC3152_p4 RrC14876_p1 RrC9433_p1 RrC2258_p3 RrC1037_p2
RrC2241_p3 RrC15325_p1 RrC20_p14 RrC2914_p4 RrC77_p14 RrC126_p7 RrC6684_p2 RrC6000_p1 RrC16669_p1 RrC6841_p1 RrC1403_p5 RrC1953_p2 RrC10329_p1 RrC3993_p1 RrC8004_p2 RrC428_p2 RrC9281_p2 RrC621_p7 RrC969_p4 RrC1498_p1 RrC3561_p1 RrC121_p2 RrC21562_p1 RrC343_p6 RrC10394_p1
RrC5556_p1 RrC635_p4 RrC3287_p3 RrC2334_p3 RrC1253_p6 RrC9830_p1 RrC1716_p3 RrC1274_p1 RrC2810_p2 RrC670_p7 RrC4177_p2 RrC5567_p1 RrC5090_p2 RrC649_p5 RrC10913_p1 RrC236_p6 RrC509_p7 RrC5248_p1 RrC4476_p3 RrC5188_p2 RrC1065_p1 RrC4585_p1 RrC5840_p3 RrC3101_p4 RrC748_p1
RrC5234_p1 RrC34378_p1 RrC4294_p1 RrC1452_p2 RrC9404_p1 RrC8613_p1 RrC1167_p2 RrC1744_p1 RrC22712_p1 RrC1801_p6 RrC22249_p1 RrC394_p1 RrC78_p2 RrC15769_p1 RrC5098_p4 RrC16024_p1 RrC28796_p1 RrC4735_p1 RrC17002_p1 RrC13590_p1 RrC579_p1 RrC187_p2 RrC12086_p1 RrC1872_p1 RrC8650_p3
RrC453_p3 RrC244_p2 RrC5876_p3 RrC1394_p1 RrC1629_p1 RrC10785_p1 RrC192_p1 RrC19461_p1 RrC6468_p4 RrC712_p3 RrC1126_p3 RrC7495_p1 RrC2934_p2 RrC4620_p2 RrC12019_p2 RrC1307_p5 RrC422_p5 RrC8348_p2 RrC8270_p1 RrC14437_p2 RrC3942_p1 RrC10844_p1 RrC14538_p1 RrC1458_p1 RrC20853_p1
RrC2562_p3 RrC427_p4 RrC1678_p4 RrC1479_p5 RrC11502_p1 RrC1615_p5 RrC286_p11 RrC2937_p3 RrC449_p4 RrC1674_p2 RrC1427_p5 RrC17288_p1 RrC10014_p2 RrC7208_p2 RrC1901_p2 RrC2210_p2 RrC6975_p2 RrC1462_p6 RrC816_p8 RrC4894_p2 RrC11428_p1 RrC15768_p1 RrC2378_p1 RrC5348_p2 RrC2212_p4
RrC2514_p4 RrC13536_p1 RrC5960_p2 RrC2312_p4 RrC10712_p1 RrC904_p5 RrC14270_p1 RrC2275_p2 RrC24557_p1 RrC8065_p1 RrC7_p4 RrC10453_p1 RrC937_p7 RrC5179_p3 RrC4893_p1 RrC28757_p1 RrC17654_p1 RrC29647_p1 RrC2029_p4 RrC7217_p2 RrC6268_p2 RrC1745_p5 RrC1651_p3 RrC9618_p1 RrC19587_p1
RrC6553_p2 RrC702_p3 RrC4744_p1 RrC13067_p2 RrC3261_p2 RrC3546_p4 RrC9373_p2 RrC906_p3 RrC11632_p1 RrC9225_p2 RrC6457_p1 RrC480_p5 RrC4144_p5 RrC4091_p3 RrC1583_p4 RrC15748_p2 RrC9048_p1 RrC17015_p1 RrC795_p4 RrC637_p2 RrC2646_p3 RrC2021_p3 RrC127_p4 RrC12690_p1 RrC2657_p3
RrC3285_p6 RrC838_p2 RrC4225_p1 RrC5320_p2 RrC546_p1 RrC5769_p1 RrC8368_p3 RrC7610_p1 RrC1938_p1 RrC25533_p1 RrC314_p2 RrC5094_p1 RrC1128_p5 RrC1468_p1 RrC201_p2 RrC10368_p1 RrC316_p3 RrC4396_p3 RrC16081_p2 RrC10658_p3 RrC3809_p1 RrC3301_p2 RrC1516_p7 RrC172_p10 RrC31098_p1
RrC6522_p3 RrC2749_p2 RrC330_p1 RrC38964_p1 RrC9640_p1 RrC4370_p3 RrC2728_p2 RrC8397_p2 RrC4527_p2 RrC7238_p2 RrC194_p2 RrC8177_p2 RrC3542_p2 RrC16657_p1 RrC4330_p1 RrC5767_p1 RrC7958_p1 RrC10974_p2 RrC11408_p1 RrC276_p2 RrC307_p10 RrC2891_p3 RrC633_p7 RrC648_p6 RrC18475_p1
RrC1417_p3 RrC2208_p1 RrC5473_p1 RrC23841_p1 RrC7628_p1 RrC24137_p1 RrC973_p5 RrC9533_p1 RrC8566_p1 RrC10064_p1 RrC5484_p1 RrC10497_p1 RrC4468_p2 RrC9537_p1 RrC8991_p2 RrC260_p4 RrC493_p1 RrC12673_p1 RrC1489_p5 RrC991_p2 RrC32744_p1 RrC10244_p2 RrC825_p2 RrC10410_p2 RrC4298_p1
RrC9547_p1 RrC17619_p1 RrC1923_p2 RrC6814_p1 RrC9726_p1 RrC25739_p1 RrC22017_p1 RrC4372_p2 RrC7805_p1 RrC145_p3 RrC1338_p2 RrC1355_p3 RrC86_p12 RrC281_p7 RrC502_p5 RrC26647_p1 RrC1060_p2 RrC726_p1 RrC1800_p2 RrC3381_p2 RrC6199_p1 RrC916_p4 RrC4022_p2 RrC55_p12 RrC30679_p1
RrC4119_p2 RrC646_p3 RrC13500_p1 RrC2255_p5 RrC9_p12 RrC17194_p1 RrC6406_p2 RrC18477_p1 RrC94_p5 RrC24813_p1 RrC5254_p2 RrC205_p9 RrC1406_p6 RrC3959_p4 RrC3307_p3 RrC2829_p1 RrC22877_p1 RrC10281_p1 RrC196_p7 RrC22337_p1 RrC10018_p2 RrC19307_p1 RrC22509_p1 RrC56_p1 RrC2950_p3
RrC11840_p1 RrC4176_p1 RrC13437_p1 RrC20083_p1 RrC7975_p2 RrC43022_p1 RrC21114_p1 RrC5516_p1 RrC516_p2 RrC18887_p1 RrC7450_p1 RrC2958_p2 RrC9516_p1 RrC1538_p1 RrC22815_p1 RrC2969_p1 RrC35114_p1 RrC10135_p1 RrC6794_p1 RrC31373_p1 RrC20785_p1 RrC18209_p1 RrC1167_p6 RrC635_p8 RrC1454_p2
RrC5149_p2 RrC18550_p1 RrC2162_p1 RrC413_p6 RrC3454_p3 RrC8545_p1 RrC523_p6 RrC21537_p1 RrC11303_p1 RrC8203_p1 RrC8571_p1 RrC24496_p1 RrC23154_p1 RrC2963_p2 RrC11238_p1 RrC4097_p1 RrC13595_p1 RrC3_p1 RrC19555_p1 RrC304_p4 RrC888_p7 RrC3617_p2 RrC2523_p2 RrC19474_p1 RrC425_p3
RrC4765_p1 RrC6039_p1 RrC8439_p2 RrC1631_p3 RrC4157_p4 RrC8714_p1 RrC20296_p1 RrC2383_p1 RrC31_p4 RrC14669_p1 RrC893_p5 RrC19414_p1 RrC7335_p1 RrC8397_p3 RrC1795_p2 RrC19430_p1 RrC55_p6 RrC11372_p1 RrC938_p2 RrC25242_p1 RrC8997_p1 RrC9754_p1 RrC3286_p1 RrC198_p2 RrC192_p9
RrC2331_p1 RrC11281_p1 RrC10327_p1 RrC2811_p3 RrC19568_p1 RrC2607_p2 RrC19123_p1 RrC11223_p1 RrC1652_p2 RrC16850_p1 RrC904_p4 RrC347_p7 RrC13574_p1 RrC5561_p1 RrC10707_p2 RrC2722_p2 RrC787_p7 RrC4714_p1 RrC9392_p3 RrC2_p7 RrC1053_p3 RrC1215_p3 RrC5811_p2 RrC10040_p2 RrC14479_p1
RrC1664_p4 RrC3639_p2 RrC13036_p1 RrC12230_p1 RrC6333_p1 RrC1457_p2 RrC527_p7 RrC50616_p1 RrC234_p2 RrC10367_p2 RrC14771_p1 RrC18578_p1 RrC517_p5 RrC3923_p3 RrC2628_p3 RrC2902_p1 RrC8377_p1 RrC2843_p2 RrC804_p7 RrC2561_p2 RrC7062_p1 RrC4431_p4 RrC708_p5 RrC184_p2 RrC733_p5
RrC27044_p1 RrC6044_p4 RrC2200_p4 RrC7686_p2 RrC2894_p2 RrC5245_p1 RrC628_p10 RrC9700_p1 RrC16818_p1 RrC4651_p2 RrC280_p3 RrC6810_p1 RrC12473_p2 RrC3808_p1 RrC1682_p5 RrC6011_p3 RrC2906_p1 RrC24913_p1 RrC2484_p5 RrC13839_p1 RrC7312_p2 RrC9430_p2 RrC2763_p1 RrC22262_p1 RrC18642_p1
RrC7343_p2 RrC651_p5 RrC2300_p4 RrC32125_p1 RrC3717_p2 RrC413_p3 RrC4747_p2 RrC23_p16 RrC329_p3 RrC812_p2 RrC1040_p6 RrC1130_p2 RrC3438_p2 RrC3330_p2 RrC665_p4 RrC21017_p1 RrC9045_p1 RrC1277_p2 RrC4257_p2 RrC1177_p2 RrC1183_p4 RrC3131_p2 RrC3051_p1 RrC1971_p2 RrC26_p3
RrC2625_p6 RrC3823_p1 RrC1620_p2 RrC18_p7 RrC6263_p1 RrC465_p7 RrC115_p14 RrC497_p10 RrC3736_p1 RrC1319_p1 RrC1958_p5 RrC628_p2 RrC7209_p1 RrC4829_p2 RrC3201_p2 RrC2218_p3 RrC232_p6 RrC2765_p1 RrC8883_p1 RrC9440_p3 RrC353_p10 RrC5057_p1 RrC20769_p1 RrC3388_p2 RrC2859_p3
RrC1013_p4 RrC7611_p2 RrC4318_p1 RrC4144_p4 RrC14388_p1 RrC171_p10 RrC533_p2 RrC4675_p2 RrC17714_p2 RrC38011_p1 RrC332_p3 RrC2979_p4 RrC603_p7 RrC25258_p1 RrC31391_p1 RrC2834_p1 RrC3356_p2 RrC495_p2 RrC3024_p2 RrC8287_p1 RrC2657_p2 RrC4715_p1 RrC2026_p2 RrC5147_p1 RrC10145_p1
RrC598_p4 RrC1798_p4 RrC22151_p1 RrC4314_p3 RrC611_p6 RrC7710_p1 RrC4128_p3 RrC5542_p2 RrC6041_p1 RrC1258_p3 RrC56_p2 RrC20_p10 RrC2884_p2 RrC408_p3 RrC12894_p1 RrC6670_p3 RrC8943_p2 RrC42_p8 RrC6733_p1 RrC3061_p1 RrC15195_p2 RrC1567_p3 RrC18037_p1 RrC2074_p1 RrC27_p2
RrC2250_p2 RrC13806_p1 RrC640_p4 RrC2255_p2 RrC4994_p2 RrC9797_p1 RrC6213_p3 RrC3905_p3 RrC86_p6 RrC8948_p1 RrC1054_p5 RrC1974_p1 RrC13272_p1 RrC7341_p1 RrC305_p6 RrC35001_p1 RrC2471_p6 RrC1448_p2 RrC1346_p3 RrC820_p1 RrC2305_p3 RrC12212_p1 RrC1179_p3 RrC286_p8 RrC233_p4
RrC1823_p5 RrC1775_p4 RrC12807_p2 RrC990_p4 RrC1026_p2 RrC18468_p1 RrC10275_p3 RrC3962_p4 RrC5061_p2 RrC201_p4 RrC993_p2 RrC397_p3 RrC23_p1 RrC4732_p1 RrC8367_p1 RrC2859_p2 RrC82_p2 RrC22844_p1 RrC24320_p1 RrC11019_p1 RrC2108_p4 RrC1_p18 RrC682_p5 RrC76_p7 RrC16127_p1
RrC5040_p1 RrC5291_p1 RrC6708_p4 RrC1329_p3 RrC9949_p1 RrC415_p4 RrC3724_p2 RrC35582_p1 RrC3369_p1 RrC4592_p2 RrC5015_p1 RrC1133_p4 RrC4737_p1 RrC7818_p3 RrC847_p5 RrC14200_p1 RrC5082_p2 RrC2939_p2 RrC18294_p1 RrC313_p5 RrC4903_p3 RrC6235_p1 RrC1609_p1 RrC3566_p1 RrC5240_p1
RrC11471_p2 RrC1574_p3 RrC9816_p2 RrC392_p4 RrC4467_p2 RrC3703_p2 RrC7424_p1 RrC1461_p5 RrC7098_p1 RrC38423_p1 RrC6455_p1 RrC5239_p2 RrC12535_p1 RrC1847_p2 RrC28704_p1 RrC9803_p1 RrC7750_p2 RrC4899_p2 RrC30_p11 RrC1643_p3 RrC11431_p1 RrC2403_p2 RrC16149_p1 RrC22131_p1 RrC4659_p1
RrC1609_p9 RrC11177_p1 RrC3213_p6 RrC7311_p4 RrC1636_p3 RrC2207_p1 RrC34165_p1 RrC12134_p1 RrC1031_p3 RrC3695_p3 RrC2825_p1 RrC2455_p3 RrC7856_p1 RrC18539_p1 RrC1744_p3 RrC12353_p1 RrC3201_p1 RrC40_p4 RrC899_p3 RrC10008_p2 RrC43_p7 RrC424_p7 RrC6091_p1 RrC13625_p1 RrC885_p3
RrC2799_p2 RrC8591_p1 RrC13663_p1 RrC8289_p1 RrC1541_p5 RrC7562_p2 RrC13920_p1 RrC8304_p1 RrC1435_p3 RrC522_p6 RrC14553_p1 RrC1873_p3 RrC448_p6 RrC167_p8 RrC2194_p1 RrC62_p9 RrC5893_p1 RrC19639_p1 RrC909_p4 RrC908_p5 RrC3404_p2 RrC166_p4 RrC639_p2 RrC1708_p2 RrC119_p2
RrC2068_p3 RrC41_p3 RrC1085_p2 RrC7024_p1 RrC11106_p1 RrC8689_p1 RrC158_p5 RrC1495_p3 RrC790_p3 RrC891_p5 RrC787_p5 RrC29862_p1 RrC2855_p2 RrC168_p5 RrC7387_p1 RrC203_p3 RrC5205_p2 RrC3441_p4 RrC2030_p2 RrC11792_p1 RrC1934_p5 RrC3372_p2 RrC20515_p1 RrC10038_p1 RrC1240_p1
RrC5946_p3 RrC3286_p2 RrC13894_p1 RrC7921_p6 RrC9368_p1 RrC8841_p2 RrC429_p4 RrC6304_p2 RrC12988_p1 RrC4152_p2 RrC417_p1 RrC5625_p1 RrC2445_p1 RrC680_p3 RrC4587_p1 RrC2947_p2 RrC2001_p6 RrC6114_p2 RrC2451_p7 RrC2219_p3 RrC11834_p1 RrC582_p5 RrC3592_p2 RrC15342_p1 RrC1969_p1
RrC2943_p1 RrC12092_p1 RrC564_p1 RrC1259_p1 RrC217_p5 RrC607_p3 RrC2325_p2 RrC533_p7 RrC18733_p1 RrC2732_p1 RrC1943_p2 RrC3651_p1 RrC889_p1 RrC11583_p1 RrC7553_p1 RrC198_p12 RrC1631_p2 RrC1831_p3 RrC1359_p2 RrC8582_p1 RrC5647_p1 RrC8369_p1 RrC17852_p1 RrC11405_p1 RrC5783_p3
RrC6344_p2 RrC662_p5 RrC28020_p2 RrC1295_p3 RrC2108_p7 RrC886_p4 RrC1095_p7 RrC13205_p1 RrC660_p7 RrC21016_p1 RrC8513_p2 RrC1584_p1 RrC2943_p2 RrC1653_p3 RrC36896_p1 RrC20342_p1 RrC120_p2 RrC8220_p1 RrC9081_p2 RrC7337_p1 RrC6235_p2 RrC1451_p3 RrC3361_p2 RrC10266_p1 RrC4543_p4
RrC2103_p1 RrC4360_p4 RrC11899_p2 RrC49_p4 RrC8814_p2 RrC13814_p1 RrC6003_p1 RrC998_p5 RrC12480_p1 RrC953_p3 RrC5362_p2 RrC1653_p2 RrC3145_p3 RrC591_p4 RrC5920_p1 RrC7729_p1 RrC102_p17 RrC165_p8 RrC2960_p1 RrC7312_p3 RrC3371_p3 RrC1652_p3 RrC815_p1 RrC12366_p1 RrC22294_p1
RrC2352_p1 RrC9833_p1 RrC806_p2 RrC6286_p1 RrC22099_p1 RrC4612_p1 RrC17715_p1 RrC3479_p2 RrC32_p6 RrC1127_p4 RrC5081_p1 RrC1718_p2 RrC5550_p4 RrC3544_p2 RrC6222_p3 RrC16907_p1 RrC14120_p1 RrC701_p3 RrC722_p4 RrC1030_p4 RrC4209_p2 RrC7976_p1 RrC1464_p5 RrC5369_p2 RrC5222_p1
RrC6187_p1 RrC63_p3 RrC5167_p1 RrC350_p6 RrC9874_p1 RrC1402_p5 RrC98_p12 RrC3896_p4 RrC16715_p1 RrC1842_p4 RrC9135_p2 RrC8022_p3 RrC10124_p1 RrC7783_p2 RrC8966_p1 RrC1650_p1 RrC359_p5 RrC11292_p2 RrC9297_p1 RrC18044_p2 RrC1594_p3 RrC1374_p1 RrC15592_p1 RrC2974_p2 RrC465_p1
RrC2560_p3 RrC9513_p1 RrC24333_p1 RrC149_p2 RrC24191_p1 RrC818_p4 RrC196_p12 RrC1789_p7 RrC4441_p2 RrC1334_p1 RrC20252_p1 RrC27150_p1 RrC90_p3 RrC7780_p2 RrC8292_p2 RrC3788_p3 RrC2888_p2 RrC20713_p1 RrC6407_p1 RrC3355_p2 RrC794_p4 RrC6889_p1 RrC8894_p1 RrC2292_p4 RrC1520_p7
RrC24241_p1 RrC11587_p2 RrC719_p5 RrC6831_p3 RrC17368_p1 RrC3325_p1 RrC8134_p1 RrC309_p5 RrC11444_p1 RrC619_p5 RrC1832_p1 RrC3307_p1 RrC43_p3 RrC400_p3 RrC5346_p2 RrC4119_p1 RrC2120_p3 RrC1612_p3 RrC8736_p2 RrC20064_p1 RrC38184_p1 RrC1881_p7 RrC95_p6 RrC1118_p4 RrC81_p9
RrC14324_p1 RrC10883_p2 RrC10427_p1 RrC2292_p1 RrC321_p7 RrC1643_p2 RrC543_p3 RrC8522_p2 RrC14958_p1 RrC113_p5 RrC10163_p1 RrC1558_p4 RrC21656_p1 RrC7702_p1 RrC23477_p1 RrC1062_p2 RrC870_p6 RrC4790_p1 RrC13907_p3 RrC6962_p1 RrC18404_p1 RrC3097_p1 RrC19400_p1 RrC6787_p1 RrC4665_p5
RrC5660_p2 RrC1204_p1 RrC17028_p1 RrC632_p10 RrC7706_p1 RrC1556_p1 RrC2149_p3 RrC13908_p1 RrC2910_p1 RrC1541_p1 RrC7645_p1 RrC16744_p1 RrC10859_p1 RrC86_p14 RrC5713_p1 RrC27671_p2 RrC3100_p2 RrC1244_p4 RrC5635_p2 RrC1769_p1 RrC4483_p2 RrC4990_p1 RrC509_p5 RrC4464_p2 RrC9785_p1
RrC1246_p3 RrC839_p3 RrC1481_p4 RrC1788_p3 RrC4995_p1 RrC4058_p5 RrC3239_p2 RrC7681_p2 RrC9336_p1 RrC2085_p2 RrC5994_p2 RrC2952_p3 RrC17280_p1 RrC16682_p1 RrC5305_p1 RrC163_p5 RrC1260_p2 RrC1861_p2 RrC21574_p1 RrC5251_p2 RrC13723_p1 RrC21134_p1 RrC1101_p2 RrC2_p9 RrC8814_p1
RrC1119_p2 RrC7592_p2 RrC6027_p3 RrC27198_p1 RrC7510_p2 RrC1811_p7 RrC1192_p1 RrC85_p6 RrC269_p5 RrC447_p5 RrC1953_p3 RrC661_p3 RrC1426_p3 RrC16770_p1 RrC22035_p2 RrC15416_p1 RrC6103_p1 RrC3045_p1 RrC6366_p1 RrC1967_p5 RrC317_p3 RrC7867_p1 RrC346_p2 RrC1445_p2 RrC10959_p1
RrC29830_p1 RrC5150_p4 RrC2031_p4 RrC12430_p1 RrC10193_p1 RrC3949_p4 RrC16612_p1 RrC1348_p1 RrC18908_p1 RrC3501_p1 RrC1219_p1 RrC1071_p2 RrC9400_p1 RrC6248_p3 RrC1231_p2 RrC1754_p5 RrC6323_p2 RrC1388_p1 RrC22524_p1 RrC6922_p2 RrC322_p6 RrC133_p2 RrC908_p8 RrC4339_p1 RrC32754_p1
RrC10882_p3 RrC6122_p1 RrC1794_p6 RrC11499_p1 RrC33_p11 RrC571_p1 RrC7037_p2 RrC9941_p2 RrC23771_p1 RrC8496_p1 RrC9002_p1 RrC17178_p1 RrC567_p1 RrC666_p2 RrC20416_p1 RrC5021_p2 RrC911_p2 RrC269_p4 RrC2684_p2 RrC22756_p1 RrC1745_p2 RrC12036_p1 RrC272_p8 RrC2584_p3 RrC1293_p4
RrC6339_p1 RrC1430_p1 RrC9570_p4 RrC779_p8 RrC1984_p3 RrC824_p6 RrC604_p6 RrC3397_p2 RrC17074_p1 RrC12329_p1 RrC5123_p1 RrC124_p10 RrC19156_p1 RrC6582_p1 RrC1648_p4 RrC260_p3 RrC6074_p2 RrC15994_p1 RrC6967_p1 RrC7956_p2 RrC1664_p5 RrC2246_p4 RrC20846_p1 RrC727_p4 RrC421_p5
RrC7179_p2 RrC7847_p1 RrC7688_p1 RrC3154_p1 RrC7885_p1 RrC17264_p1 RrC8087_p2 RrC124_p1 RrC7714_p1 RrC285_p3 RrC647_p3 RrC11458_p1 RrC7342_p1 RrC72_p1 RrC1221_p1 RrC32100_p1 RrC3411_p1 RrC3701_p1 RrC492_p4 RrC8583_p1 RrC647_p1 RrC3895_p1 RrC91_p2 RrC6522_p2 RrC15242_p1
RrC22450_p2 RrC5281_p1 RrC7812_p2 RrC21770_p1 RrC8492_p2 RrC22540_p1 RrC341_p3 RrC3724_p1 RrC3847_p4 RrC19486_p1 RrC3015_p3 RrC3277_p3 RrC47_p8 RrC22010_p1 RrC2470_p3 RrC1256_p1 RrC10631_p1 RrC2223_p2 RrC9897_p1 RrC1429_p2 RrC9295_p3 RrC48_p8 RrC8120_p1 RrC326_p3 RrC2521_p1
RrC12364_p1 RrC25945_p1 RrC28245_p1 RrC320_p1 RrC7875_p1 RrC5526_p1 RrC19434_p1 RrC1829_p3 RrC2837_p1 RrC2526_p1 RrC4772_p3 RrC1609_p6 RrC1635_p1 RrC1545_p7 RrC6291_p1 RrC4341_p2 RrC10626_p1 RrC2322_p2 RrC931_p4 RrC357_p6 RrC1941_p3 RrC901_p3 RrC3664_p2 RrC14056_p1 RrC3605_p2
RrC18117_p1 RrC7460_p4 RrC2278_p2 RrC10139_p1 RrC17659_p1 RrC72_p2 RrC28070_p1 RrC1011_p6 RrC1962_p1 RrC538_p5 RrC14903_p2 RrC3258_p3 RrC4812_p1 RrC307_p5 RrC1384_p5 RrC10991_p1 RrC935_p3 RrC3_p2 RrC13206_p1 RrC8676_p1 RrC8107_p2 RrC4933_p2 RrC1859_p5 RrC6639_p2 RrC974_p1
RrC1426_p2 RrC657_p4 RrC6789_p2 RrC373_p6 RrC5367_p3 RrC8816_p1 RrC2585_p3 RrC1619_p2 RrC566_p3 RrC497_p8 RrC1476_p6 RrC12153_p1 RrC3859_p2 RrC35947_p1 RrC1041_p2 RrC1528_p4 RrC16678_p1 RrC1070_p1 RrC7918_p3 RrC393_p4 RrC4567_p1 RrC685_p3 RrC3190_p1 RrC420_p7 RrC2238_p4
RrC15025_p1 RrC2812_p2 RrC9705_p1 RrC13132_p1 RrC5925_p2 RrC1579_p2 RrC24575_p1 RrC4233_p4 RrC1532_p3 RrC22069_p1 RrC340_p3 RrC1854_p1 RrC3117_p1 RrC401_p10 RrC2111_p2 RrC3062_p4 RrC21262_p1 RrC1750_p2 RrC2009_p3 RrC3512_p2 RrC12634_p1 RrC5769_p2 RrC3506_p1 RrC6_p7 RrC725_p5
RrC755_p4 RrC1002_p1 RrC763_p2 RrC4589_p2 RrC3317_p4 RrC6777_p1 RrC1477_p2 RrC5417_p1 RrC1568_p1 RrC19074_p1 RrC7228_p2 RrC54_p14 RrC1268_p2 RrC5251_p3 RrC4668_p1 RrC1201_p3 RrC14089_p1 RrC16370_p1 RrC8541_p1 RrC3719_p3 RrC157_p13 RrC2677_p2 RrC2231_p1 RrC755_p1 RrC3222_p3
RrC23063_p1 RrC4479_p5 RrC9671_p1 RrC38_p11 RrC4469_p1 RrC15978_p1 RrC15250_p1 RrC3062_p2 RrC4797_p1 RrC4475_p3 RrC3154_p2 RrC16015_p1 RrC1153_p4 RrC1099_p6 RrC1475_p3 RrC4548_p3 RrC2744_p2 RrC3124_p1 RrC20417_p1 RrC370_p5 RrC1751_p2 RrC26309_p1 RrC3386_p1 RrC445_p3 RrC299_p5
RrC3731_p2 RrC324_p6 RrC31946_p1 RrC2919_p2 RrC2377_p3 RrC7353_p1 RrC2729_p4 RrC3707_p1 RrC609_p3 RrC9012_p1 RrC20994_p1 RrC25011_p1 RrC11567_p1 RrC17479_p1 RrC3038_p2 RrC1114_p5 RrC2_p1 RrC1390_p2 RrC4606_p2 RrC5814_p2 RrC1104_p1 RrC4263_p2 RrC8651_p1 RrC11322_p1 RrC6181_p1
RrC21855_p1 RrC2265_p2 RrC2801_p1 RrC5925_p4 RrC2471_p5 RrC18890_p1 RrC10151_p2 RrC4697_p2 RrC796_p6 RrC3429_p1 RrC530_p10 RrC1216_p2 RrC13388_p2 RrC10803_p1 RrC1653_p1 RrC7309_p2 RrC13721_p1 RrC21397_p1 RrC1335_p1 RrC2080_p3 RrC17542_p1 RrC3077_p1 RrC12279_p1 RrC14590_p1 RrC11386_p2
RrC4975_p1 RrC8771_p1 RrC156_p14 RrC873_p7 RrC572_p2 RrC8540_p1 RrC46008_p1 RrC1357_p4 RrC974_p5 RrC7201_p3 RrC12455_p1 RrC6419_p3 RrC313_p8 RrC1380_p1 RrC4511_p5 RrC14951_p1 RrC500_p3 RrC2078_p6 RrC299_p6 RrC12679_p1 RrC724_p4 RrC1725_p1 RrC3802_p2 RrC1358_p3 RrC5430_p1
RrC1170_p2 RrC16749_p1 RrC229_p6 RrC599_p2 RrC9817_p1 RrC570_p4 RrC3916_p3 RrC174_p1 RrC20932_p1 RrC4260_p1 RrC5630_p1 RrC1454_p5 RrC3118_p3 RrC17511_p1 RrC5520_p3 RrC15343_p1 RrC733_p2 RrC2130_p1 RrC2364_p1 RrC10751_p1 RrC8104_p1 RrC645_p6 RrC5451_p3 RrC4743_p3 RrC7543_p3
RrC7304_p2 RrC13169_p2 RrC23506_p1 RrC2255_p4 RrC9086_p3 RrC5459_p1 RrC3748_p2 RrC4222_p2 RrC3717_p6 RrC655_p2 RrC4255_p1 RrC18778_p1 RrC29045_p1 RrC1449_p2 RrC21980_p1 RrC280_p4 RrC3341_p7 RrC895_p1 RrC22836_p1 RrC1007_p1 RrC60_p11 RrC55_p4 RrC11436_p1 RrC6713_p3 RrC1510_p3
RrC1614_p3 RrC654_p3 RrC2484_p3 RrC1903_p3 RrC2320_p1 RrC398_p5 RrC15_p11 RrC2681_p5 RrC1130_p1 RrC134_p7 RrC2867_p5 RrC9440_p2 RrC2836_p2 RrC155_p3 RrC5572_p2 RrC8709_p1 RrC1935_p4 RrC11333_p3 RrC21543_p1 RrC20222_p3 RrC2025_p2 RrC24741_p1 RrC14309_p1 RrC14579_p2 RrC231_p3
RrC7505_p1 RrC9350_p2 RrC220_p5 RrC7295_p1 RrC1269_p3 RrC8224_p1 RrC1492_p2 RrC17935_p2 RrC3174_p1 RrC2618_p2 RrC5365_p4 RrC3797_p1 RrC13862_p1 RrC685_p2 RrC4491_p3 RrC7_p8 RrC22422_p1 RrC3773_p3 RrC10938_p1 RrC9675_p1 RrC5923_p3 RrC1094_p5 RrC418_p1 RrC1510_p6 RrC3851_p2
RrC12846_p2 RrC7677_p3 RrC5048_p4 RrC11522_p1 RrC12071_p1 RrC17992_p1 RrC10672_p1 RrC5558_p1 RrC25072_p1 RrC6484_p2 RrC17326_p1 RrC15925_p1 RrC2092_p1 RrC1546_p3 RrC7751_p1 RrC951_p4 RrC11657_p2 RrC15580_p2 RrC512_p3 RrC3029_p1 RrC257_p4 RrC763_p5 RrC393_p1 RrC3616_p1 RrC5542_p1
RrC1297_p5 RrC621_p3 RrC330_p2 RrC7120_p2 RrC2346_p3 RrC294_p4 RrC16755_p1 RrC1589_p3 RrC15149_p1 RrC4942_p3 RrC14488_p2 RrC1577_p3 RrC1114_p4 RrC2537_p1 RrC12186_p1 RrC17172_p1 RrC10115_p1 RrC155_p2 RrC5168_p1 RrC480_p2 RrC1052_p4 RrC6523_p1 RrC5668_p1 RrC236_p2 RrC15_p10
RrC3193_p1 RrC97_p2 RrC2518_p2 RrC2112_p5 RrC414_p2 RrC1105_p2 RrC2674_p4 RrC3071_p6 RrC4548_p2 RrC2281_p2 RrC16091_p1 RrC5481_p1 RrC8094_p1 RrC8176_p2 RrC3032_p1 RrC1272_p4 RrC21561_p1 RrC4528_p1 RrC637_p3 RrC3556_p3 RrC25281_p1 RrC3031_p4 RrC11993_p1 RrC468_p7 RrC857_p4
RrC9527_p1 RrC24773_p1 RrC16683_p1 RrC6400_p1 RrC229_p3 RrC1083_p7 RrC934_p3 RrC408_p1 RrC200_p5 RrC793_p1 RrC7160_p2 RrC11628_p3 RrC257_p6 RrC815_p6 RrC8936_p2 RrC2329_p2 RrC5574_p2 RrC6114_p3 RrC18784_p1 RrC1916_p3 RrC2403_p4 RrC3508_p1 RrC23850_p1 RrC1713_p1 RrC848_p5
RrC24276_p1 RrC3559_p2 RrC14357_p1 RrC14653_p1 RrC2799_p6 RrC738_p6 RrC1469_p4 RrC19206_p1 RrC414_p10 RrC297_p7 RrC9467_p1 RrC1784_p7 RrC23832_p1 RrC4199_p3 RrC1367_p2 RrC500_p5 RrC2365_p2 RrC5528_p1 RrC19662_p2 RrC6040_p1 RrC7798_p1 RrC314_p5 RrC2121_p4 RrC20441_p1 RrC1010_p6
RrC3636_p2 RrC3495_p1 RrC14_p1 RrC1049_p2 RrC5298_p1 RrC6308_p1 RrC5447_p1 RrC5210_p1 RrC17462_p1 RrC4295_p3 RrC3576_p1 RrC10240_p2 RrC215_p3 RrC15168_p1 RrC509_p1 RrC289_p4 RrC4052_p1 RrC66_p2 RrC27284_p1 RrC25488_p1 RrC5691_p3 RrC630_p2 RrC21440_p1 RrC222_p8 RrC6041_p2
RrC1065_p4 RrC841_p5 RrC3832_p2 RrC9682_p2 RrC1038_p3 RrC5687_p1 RrC45_p11 RrC13751_p1 RrC1006_p2 RrC4_p17 RrC7544_p3 RrC13177_p1 RrC372_p1 RrC2831_p1 RrC12455_p2 RrC5595_p1 RrC2181_p3 RrC18157_p1 RrC23267_p1 RrC15990_p1 RrC6015_p1 RrC4763_p3 RrC19034_p1 RrC5323_p1 RrC114_p5
RrC449_p3 RrC6022_p2 RrC2184_p1 RrC10393_p2 RrC5086_p3 RrC12121_p1 RrC384_p5 RrC2644_p4 RrC2225_p1 RrC12324_p1

Regulon: RrC48_p16 targets
